Pyrimidine metabolism - Leucobacter muris
KEGG pathway leu00240
Organism: Leucobacter muris (Prokaryotes > Bacteria > Actinomycetota > Leucobacter)
Projected from a reference pathway through KEGG orthologs, so not all of it need apply to this organism.
Only part of this genome's gene assignments is listed here.
Class: Metabolism > Nucleotide metabolism

## Deoxyribonucleotide biosynthesis, ADP/GDP/CDP/UDP => dATP/dGTP/dCTP/dUTP (module M00053, complete in this genome)
Step 1: ADP => dADP. dADP + Thioredoxin disulfide + H2O <=> Thioredoxin + ADP (R02017, EC 1.17.4.1). Catalysed by ribonucleoside-diphosphate reductase alpha chain: nrdE (Leucomu_14195); ribonucleoside-diphosphate reductase beta chain: nrdF (Leucomu_14190).
Step 2: dADP => dATP. ATP + dADP <=> ADP + dATP (R01137, EC 2.7.4.6). Catalysed by nucleoside-diphosphate kinase: Leucomu_08090.
Step 3: New starting compound: GDP => dGDP. dGDP + Thioredoxin disulfide + H2O <=> GDP + Thioredoxin (R02019, EC 1.17.4.1). Catalysed by ribonucleoside-diphosphate reductase alpha chain: nrdE; ribonucleoside-diphosphate reductase beta chain: nrdF.
Step 4: dGDP => dGTP. ATP + dGDP <=> ADP + dGTP (R01857, EC 2.7.4.6). Catalysed by nucleoside-diphosphate kinase: Leucomu_08090.
Step 5: New starting compound: CDP => dCDP. dCDP + Thioredoxin disulfide + H2O <=> Thioredoxin + CDP (R02024, EC 1.17.4.1). Catalysed by ribonucleoside-diphosphate reductase alpha chain: nrdE; ribonucleoside-diphosphate reductase beta chain: nrdF.
Step 6: dCDP <=> dCTP. ATP + dCDP <=> ADP + dCTP (R02326, EC 2.7.4.6). Catalysed by nucleoside-diphosphate kinase: Leucomu_08090.
Step 7: New starting compound: UDP => dUDP. dUDP + Thioredoxin disulfide + H2O <=> Thioredoxin + UDP (R02018, EC 1.17.4.1). Catalysed by ribonucleoside-diphosphate reductase alpha chain: nrdE; ribonucleoside-diphosphate reductase beta chain: nrdF.
Step 8: dUDP <=> dUTP. ATP + dUDP <=> ADP + dUTP (R02331, EC 2.7.4.6). Catalysed by nucleoside-diphosphate kinase: Leucomu_08090.

## Pyrimidine ribonucleotide biosynthesis, UMP => UDP/UTP,CDP/CTP (module M00052, partly present)
Step 1: UMP <=> UDP. ATP + UMP <=> ADP + UDP (R00158, EC 2.7.4.22). Catalysed by uridylate kinase: Leucomu_06375.
Step 2: UDP <=> UTP. ATP + UDP <=> ADP + UTP (R00156, EC 2.7.4.6). Catalysed by nucleoside-diphosphate kinase: Leucomu_08090.
Step 3: UTP => CTP. Reaction R00571 or R00573.
Step 4: CTP <=> CDP. ATP + CDP <=> ADP + CTP (R00570, EC 2.7.4.6). Catalysed by nucleoside-diphosphate kinase: Leucomu_08090.

## Further reactions
- L-Glutamine => Carbamoyl phosphate. 2 ATP + L-Glutamine + HCO3- + H2O <=> 2 ADP + Orthophosphate + L-Glutamate + Carbamoyl phosphate (R00575, EC 6.3.5.5). Catalysed by carbamoyl-phosphate synthase large subunit: Leucomu_07395; carbamoyl-phosphate synthase small subunit: Leucomu_07390.
- N-Carbamoyl-L-aspartate <=> (S)-Dihydroorotate. (S)-Dihydroorotate + H2O <=> N-Carbamoyl-L-aspartate (R01993, EC 3.5.2.3). Catalysed by dihydroorotase: Leucomu_07380.
- Orotidine 5'-phosphate => UMP. Orotidine 5'-phosphate <=> UMP + CO2 (R00965, EC 4.1.1.23). Catalysed by orotidine-5'-phosphate decarboxylase: pyrF (Leucomu_07400).
- dTDP <=> dTTP. ATP + dTDP <=> ADP + dTTP (R02093, EC 2.7.4.6). Catalysed by nucleoside-diphosphate kinase: Leucomu_08090.
- Uracil => UMP. UMP + Diphosphate <=> Uracil + 5-Phospho-alpha-D-ribose 1-diphosphate (R00966, EC 2.4.2.9). Catalysed by pyrimidine operon attenuation protein / uracil phosphoribosyltransferase: pyrR (Leucomu_07370).
- UMP => Uridine. UMP + H2O <=> Uridine + Orthophosphate (R00963, EC 3.1.3.5). Catalysed by 5'-nucleotidase: Leucomu_12685.
- Uridine <=> Uracil. Uridine + Orthophosphate <=> Uracil + alpha-D-Ribose 1-phosphate (R01876, EC 2.4.2.3). Catalysed by uridine phosphorylase: Leucomu_02015.
- dUMP => Deoxyuridine. dUMP + H2O <=> Deoxyuridine + Orthophosphate (R02102, EC 3.1.3.5). Catalysed by 5'-nucleotidase: Leucomu_12685.
- Deoxyuridine <=> Uracil. Deoxyuridine + Orthophosphate <=> Uracil + 2-Deoxy-D-ribose 1-phosphate (R02484, EC 2.4.2.3, 2.4.2.4). Catalysed by uridine phosphorylase: Leucomu_02015; thymidine phosphorylase: Leucomu_13710.
- dTMP => Thymidine. dTMP + H2O <=> Thymidine + Orthophosphate (R01569, EC 3.1.3.5). Catalysed by 5'-nucleotidase: Leucomu_12685.
- Thymidine <=> Thymine + 2-Deoxy-D-ribose 1-phosphate. Thymidine + Orthophosphate <=> Thymine + 2-Deoxy-D-ribose 1-phosphate (R01570, EC 2.4.2.4). Catalysed by thymidine phosphorylase: Leucomu_13710.
- dTTP => dTMP. dTTP + H2O <=> dTMP + Diphosphate (R11323, EC 3.6.1.-). Catalysed by nucleoside triphosphate pyrophosphatase: maf (Leucomu_01360).
- UTP => UMP. UTP + H2O <=> UMP + Diphosphate (R00662, EC 3.6.1.-). Catalysed by nucleoside triphosphate pyrophosphatase: maf.
- CTP => CMP. CTP + H2O <=> CMP + Diphosphate (R00515, EC 3.6.1.-). Catalysed by nucleoside triphosphate pyrophosphatase: maf.
- CMP => Cytidine. CMP + H2O <=> Cytidine + Orthophosphate (R00511, EC 3.1.3.5). Catalysed by 5'-nucleotidase: Leucomu_12685.
- CMP <=> CDP. ATP + CMP <=> ADP + CDP (R00512, EC 2.7.4.25). Catalysed by CMP/dCMP kinase: cmk (Leucomu_02250).
- dCMP => Deoxycytidine. dCMP + H2O <=> Deoxycytidine + Orthophosphate (R01664, EC 3.1.3.5). Catalysed by 5'-nucleotidase: Leucomu_12685.
- dCMP <=> dCDP. ATP + dCMP <=> ADP + dCDP (R01665, EC 2.7.4.25). Catalysed by CMP/dCMP kinase: cmk.
- 2'-Deoxy-5-hydroxymethylcytidine-5'-diphosphate => 2'-Deoxy-5-hydroxymethylcytidine-5'-triphosphate. 2'-Deoxy-5-hydroxymethylcytidine-5'-diphosphate + ATP <=> 2'-Deoxy-5-hydroxymethylcytidine-5'-triphosphate + ADP (R00139, EC 2.7.4.6). Catalysed by nucleoside-diphosphate kinase: Leucomu_08090.

## Modules complete in this genome
- Deoxyribonucleotide biosynthesis, ADP/GDP/CDP/UDP => dATP/dGTP/dCTP/dUTP (M00053)
- Pyrimidine deoxyribonucleotide biosynthesis, UDP => dTTP (M00938)
